A KEGG organism pathway
Organism: Caulobacter sp. K31 (Prokaryotes > Bacteria > Alphaproteobacteria > Caulobacter)
Derived from the reference map by orthology, which does not show that the pathway is active here.

## Reaction sequence 1 (genes listed for only part of it)
1. Chorismate <=> 4-Hydroxybenzoate. Reaction R01302. No gene is listed for this step.
2. 4-Hydroxybenzoate + all-trans-Polyprenyl diphosphate => 4-Hydroxy-3-polyprenylbenzoate. all-trans-Polyprenyl diphosphate + 4-Hydroxybenzoate <=> 4-Hydroxy-3-polyprenylbenzoate + Diphosphate (R05000, EC 2.5.1.39). Catalysed by 4-hydroxybenzoate polyprenyltransferase: Caul_0359.
3. 4-Hydroxy-3-polyprenylbenzoate => 2-Polyprenylphenol. 2-Polyprenylphenol + CO2 <=> 4-Hydroxy-3-polyprenylbenzoate (R04985, EC 4.1.1.98). Catalysed by 4-hydroxy-3-polyprenylbenzoate decarboxylase: Caul_0354; flavin prenyltransferase: Caul_0910.
4. 2-Polyprenylphenol => 2-Polyprenyl-6-hydroxyphenol. Reaction R08768. No gene is listed for this step.
5. 2-Polyprenyl-6-hydroxyphenol => 2-Polyprenyl-6-methoxyphenol. 2-Polyprenyl-6-hydroxyphenol + S-Adenosyl-L-methionine <=> 2-Polyprenyl-6-methoxyphenol + S-Adenosyl-L-homocysteine (R08769, EC 2.1.1.222). Catalysed by 2-polyprenyl-6-hydroxyphenyl methylase / 3-demethylubiquinone-9 3-methyltransferase: Caul_0947.
6. 2-Polyprenyl-6-methoxyphenol => 2-Methoxy-6-all-trans-polyprenyl-1,4-benzoquinol. 2-Polyprenyl-6-methoxyphenol + Oxygen <=> 2-Methoxy-6-all-trans-polyprenyl-1,4-benzoquinol + H2O (R12658, EC 1.14.13.-). Catalysed by 2-octaprenyl-6-methoxyphenol hydroxylase: Caul_4587.
7. 2-Methoxy-6-all-trans-polyprenyl-1,4-benzoquinol => 5-Methoxy-2-methyl-3-(all-trans-polyprenyl)benzene-1,4-diol. S-Adenosyl-L-methionine + 2-Methoxy-6-all-trans-polyprenyl-1,4-benzoquinol <=> S-Adenosyl-L-homocysteine + 5-Methoxy-2-methyl-3-(all-trans-polyprenyl)benzene-1,4-diol (R09737, EC 2.1.1.201). Catalysed by demethylmenaquinone methyltransferase / 2-methoxy-6-polyprenyl-1,4-benzoquinol methylase: Caul_5074.
8. 5-Methoxy-2-methyl-3-(all-trans-polyprenyl)benzene-1,4-diol => 3-Demethylubiquinol. 5-Methoxy-2-methyl-3-(all-trans-polyprenyl)benzene-1,4-diol + Reduced acceptor + Oxygen <=> 3-Demethylubiquinol + Acceptor + H2O (R12067, EC 1.14.99.60). Catalysed by 3-demethoxyubiquinol 3-hydroxylase: Caul_3198.
9. 3-Demethylubiquinol => Ubiquinol. S-Adenosyl-L-methionine + 3-Demethylubiquinol <=> S-Adenosyl-L-homocysteine + Ubiquinol (R12657, EC 2.1.1.64). Catalysed by 2-polyprenyl-6-hydroxyphenyl methylase / 3-demethylubiquinone-9 3-methyltransferase: Caul_0947.

## Further reactions
* Demethylmenaquinol => Menaquinol. Demethylmenaquinol + S-Adenosyl-L-methionine <=> Menaquinol + S-Adenosyl-L-homocysteine (R09736, EC 2.1.1.163). Catalysed by demethylmenaquinone methyltransferase / 2-methoxy-6-polyprenyl-1,4-benzoquinol methylase: Caul_5074.
* Phylloquinone => Phylloquinol. Phylloquinone + NADH + H+ <=> Phylloquinol + NAD+ (R03816, EC 1.6.5.2). Catalysed by NAD(P)H dehydrogenase (quinone): Caul_2450; NAD(P)H dehydrogenase (quinone): Caul_4332, Caul_0456, Caul_4769; NAD(P)H dehydrogenase (quinone): Caul_1880.
* Links 2-Polyprenyl-3-methyl-6-methoxy-1,4-benzoquinone and 2-Polyprenyl-3-methyl-5-hydroxy-6-methoxy-1,4-benzoquinone. 2-Polyprenyl-3-methyl-6-methoxy-1,4-benzoquinone + Reduced acceptor + Oxygen <=> 2-Polyprenyl-3-methyl-5-hydroxy-6-methoxy-1,4-benzoquinone + Acceptor + H2O (R08775, EC 1.14.13.-). Catalysed by 3-demethoxyubiquinol 3-hydroxylase: Caul_3198.
* Menaquinone => Menaquinol. Menaquinone + H+ + NADH <=> Menaquinol + NAD+ (R02964, EC 1.6.5.2). Catalysed by NAD(P)H dehydrogenase (quinone): Caul_2450; NAD(P)H dehydrogenase (quinone): Caul_4332, Caul_0456, Caul_4769; NAD(P)H dehydrogenase (quinone): Caul_1880.
* 3-(4-Hydroxyphenyl)pyruvate => Homogentisate. 3-(4-Hydroxyphenyl)pyruvate + Oxygen <=> Homogentisate + CO2 (R02521, EC 1.13.11.27). Catalysed by 4-hydroxyphenylpyruvate dioxygenase: Caul_3653.
* 2-Polyprenyl-6-methoxyphenol + Oxygen <=> 2-Polyprenyl-6-methoxy-1,4-benzoquinone + H2O (R08773, EC 1.14.13.-). Catalysed by 2-octaprenyl-6-methoxyphenol hydroxylase: Caul_4587.
* 2-Polyprenyl-6-methoxy-1,4-benzoquinone + S-Adenosyl-L-methionine <=> 2-Polyprenyl-3-methyl-6-methoxy-1,4-benzoquinone + S-Adenosyl-L-homocysteine (R08774). Catalysed by demethylmenaquinone methyltransferase / 2-methoxy-6-polyprenyl-1,4-benzoquinol methylase: Caul_5074.

## Compounds on the reference map, across all species
L-Tyrosine; 4-Hydroxybenzoate; p-Coumaroyl-CoA; Chorismate; Geranyl diphosphate; Geranylgeranyl diphosphate; Ubiquinol; trans-Cinnamate; Homogentisate; 4-Coumarate; Menaquinone; Isochorismate; 3-(4-Hydroxyphenyl)pyruvate; Phylloquinone; alpha-Tocopherol; gamma-Tocopherol; 2-Succinylbenzoate; 4-Hydroxybenzoyl-CoA; 2-Succinylbenzoyl-CoA; Phylloquinol; 1,4-Dihydroxy-2-naphthoate; (R)-3-(4-Hydroxyphenyl)lactate; 4-(beta-D-Glucosyloxy)benzoate; all-trans-Nonaprenyl diphosphate; Phytyl diphosphate; 2-Polyprenylphenol; (1R,6R)-6-Hydroxy-2-succinylcyclohexa-2,4-diene-1-carboxylate; Menaquinol; all-trans-Polyprenyl diphosphate; 4-Hydroxy-3-polyprenylbenzoate; Vitamin K1 epoxide; Spirodilactone; Geranylhydroquinone; 2-Phytyl-1,4-naphthoquinone; delta-Tocopherol; beta-Tocopherol; alpha-Tocotrienol; beta-Tocotrienol; gamma-Tocotrienol; delta-Tocotrienol; 1,4-Dihydroxy-2-naphthoyl-CoA; 2-Methyl-6-phytylquinol; 2,3-Dimethyl-5-phytylquinol; 2-Succinyl-5-enolpyruvyl-6-hydroxy-3-cyclohexene-1-carboxylate; Plastoquinol-9; Futalosine; Dehypoxanthine futalosine; Cyclic dehypoxanthine futalosine; 1,4-Dihydroxy-6-naphthoate; Shikonin; 2-Polyprenyl-6-hydroxyphenol; 2-Polyprenyl-6-methoxyphenol; 3,4-Dihydroxy-5-polyprenylbenzoate; 3-Methoxy-4-hydroxy-5-polyprenylbenzoate; 2-Methyl-6-solanyl-1,4-benzoquinol; Geranyl-hydroxybenzoate; 3''-Hydroxy-geranylhydroquinone; Deoxyshikonin; Dihydroechinofuran; Dihydroshikonofuran; Demethylmenaquinol; 2-Methoxy-6-all-trans-polyprenyl-1,4-benzoquinol; 5-Methoxy-2-methyl-3-(all-trans-polyprenyl)benzene-1,4-diol; 2,3-Epoxymenaquinone; 6-Geranylgeranyl-2-methylbenzene-1,4-diol; 6-Geranylgeranyl-2,3-dimethylbenzene-1,4-diol; 3-[(1-Carboxyvinyl)oxy]benzoate; 6-Amino-6-deoxyfutalosine; Demethylphylloquinol; 3-Demethylubiquinol; 2-Carboxy-1,4-naphthoquinone

This pathway is Ubiquinone and other terpenoid-quinone biosynthesis - Caulobacter sp. K31.
KEGG pathway cak00130
Class: Metabolism > Metabolism of cofactors and vitamins

Ubiquinone (UQ), also called coenzyme Q, and plastoquinone (PQ) are electron carriers in oxidative phosphorylation and photosynthesis, respectively. The quinoid nucleus of ubiquinone is derived from the shikimate pathway; 4-hydroxybenzoate is directly formed from chorismate in bacteria, while it can be formed from either chorismate or tyrosine in yeast. The following biosynthesis of terpenoid moiety involves reactions of prenylation, decarboxylation, and three hydroxylations alternating with three methylations. The order of these reactions are somewhat different between bacteria and yeast. Phylloquinone (vitamin K1), menaquinone (vitamin K2), and tocopherol (vitamin E) are fat-soluble vitamins. Phylloquinone is a compound present in all photosynthetic plants serving as a cofactor for photosystem I-mediated electron transport. Menaquinone is an obligatory component of the electron-transfer pathway in bacteria.

## Related pathways
* Oxidative phosphorylation; Phenylalanine, tyrosine and tryptophan biosynthesis; Terpenoid backbone biosynthesis
